Pyrimidine metabolism - Tsuneonella dongtanensis
KEGG pathway ado00240
Organism: Tsuneonella dongtanensis (Prokaryotes > Bacteria > Alphaproteobacteria > Tsuneonella)
Projected from a reference pathway through KEGG orthologs, so not all of it need apply to this organism.
Class: Metabolism > Nucleotide metabolism

Pyrimidine deoxyribonucleotide biosynthesis, UDP => dTTP (module M00938, complete in this genome):
1) UDP => dUDP. dUDP + Thioredoxin disulfide + H2O <=> Thioredoxin + UDP (R02018, EC 1.17.4.1). Catalysed by ribonucleoside-diphosphate reductase alpha chain: nrdZ (A6F68_00694); ribonucleoside-diphosphate reductase beta chain: nrdB (A6F68_00692).
2) dUDP <=> dUTP. ATP + dUDP <=> ADP + dUTP (R02331, EC 2.7.4.6). Catalysed by nucleoside-diphosphate kinase: ndk (A6F68_01771).
3) dUTP => dUMP. dUTP + H2O <=> dUMP + Diphosphate (R02100, EC 3.6.1.23). Catalysed by dUTP diphosphatase: dut (A6F68_02947).
4) dUMP => dTMP. dUMP + 5,10-Methylenetetrahydrofolate <=> Dihydrofolate + dTMP (R02101, EC 2.1.1.45). Catalysed by thymidylate synthase: thyA (A6F68_02029).
5) dTMP => dTDP. ATP + dTMP <=> ADP + dTDP (R02094, EC 2.7.4.9). Catalysed by dTMP kinase: tmk (A6F68_02153).
6) dTDP <=> dTTP. ATP + dTDP <=> ADP + dTTP (R02093, EC 2.7.4.6). Catalysed by nucleoside-diphosphate kinase: ndk.

Pyrimidine ribonucleotide biosynthesis, UMP => UDP/UTP,CDP/CTP (module M00052, complete in this genome):
1) UMP <=> UDP. ATP + UMP <=> ADP + UDP (R00158, EC 2.7.4.22). Catalysed by uridylate kinase: pyrH (A6F68_02568).
2) UDP <=> UTP. ATP + UDP <=> ADP + UTP (R00156, EC 2.7.4.6). Catalysed by nucleoside-diphosphate kinase: ndk.
3) UTP => CTP. ATP + UTP + Ammonia <=> ADP + Orthophosphate + CTP (R00571, EC 6.3.4.2). Catalysed by CTP synthase: pyrG (A6F68_02202). Alternatively: ATP + UTP + L-Glutamine + H2O <=> ADP + Orthophosphate + CTP + L-Glutamate (R00573, EC 6.3.4.2). Catalysed by CTP synthase: pyrG.
4) CTP <=> CDP. ATP + CDP <=> ADP + CTP (R00570, EC 2.7.4.6). Catalysed by nucleoside-diphosphate kinase: ndk.

Deoxyribonucleotide biosynthesis, ADP/GDP/CDP/UDP => dATP/dGTP/dCTP/dUTP (module M00053, complete in this genome):
1) ADP => dADP. dADP + Thioredoxin disulfide + H2O <=> Thioredoxin + ADP (R02017, EC 1.17.4.1). Catalysed by ribonucleoside-diphosphate reductase alpha chain: nrdZ; ribonucleoside-diphosphate reductase beta chain: nrdB.
2) dADP => dATP. ATP + dADP <=> ADP + dATP (R01137, EC 2.7.4.6). Catalysed by nucleoside-diphosphate kinase: ndk.
3) New starting compound: GDP => dGDP. dGDP + Thioredoxin disulfide + H2O <=> GDP + Thioredoxin (R02019, EC 1.17.4.1). Catalysed by ribonucleoside-diphosphate reductase alpha chain: nrdZ; ribonucleoside-diphosphate reductase beta chain: nrdB.
4) dGDP => dGTP. ATP + dGDP <=> ADP + dGTP (R01857, EC 2.7.4.6). Catalysed by nucleoside-diphosphate kinase: ndk.
5) New starting compound: CDP => dCDP. dCDP + Thioredoxin disulfide + H2O <=> Thioredoxin + CDP (R02024, EC 1.17.4.1). Catalysed by ribonucleoside-diphosphate reductase alpha chain: nrdZ; ribonucleoside-diphosphate reductase beta chain: nrdB.
6) dCDP <=> dCTP. ATP + dCDP <=> ADP + dCTP (R02326, EC 2.7.4.6). Catalysed by nucleoside-diphosphate kinase: ndk.
7) New starting compound: UDP => dUDP. Reaction R02018 (nrdZ, nrdB), as in step 1 of module M00938.
8) dUDP <=> dUTP. Reaction R02331 (ndk), as in step 2 of module M00938.

De novo pyrimidine biosynthesis, glutamine (+ PRPP) => UMP (module M00051, partly present):
1) L-Glutamine => Carbamoyl phosphate. 2 ATP + L-Glutamine + HCO3- + H2O <=> 2 ADP + Orthophosphate + L-Glutamate + Carbamoyl phosphate (R00575, EC 6.3.5.5). Catalysed by carbamoyl-phosphate synthase large subunit: carB (A6F68_02135); carbamoyl-phosphate synthase small subunit: carA (A6F68_02133).
2) Carbamoyl phosphate => N-Carbamoyl-L-aspartate. Carbamoyl phosphate + L-Aspartate <=> Orthophosphate + N-Carbamoyl-L-aspartate (R01397, EC 2.1.3.2). Catalysed by aspartate carbamoyltransferase catalytic subunit: pyrB (A6F68_02450).
3) N-Carbamoyl-L-aspartate <=> (S)-Dihydroorotate. (S)-Dihydroorotate + H2O <=> N-Carbamoyl-L-aspartate (R01993, EC 3.5.2.3). Catalysed by dihydroorotase: pyrC_1 (A6F68_02449), pyrC_2 (A6F68_02758).
4) (S)-Dihydroorotate <=> Orotate. (S)-Dihydroorotate + Quinone <=> Orotate + Hydroquinone (R01868, EC 1.3.5.2). Catalysed by dihydroorotate dehydrogenase: pyrD (A6F68_00520).
5) Orotate + 5-Phospho-alpha-D-ribose 1-diphosphate <=> Orotidine 5'-phosphate. Orotidine 5'-phosphate + Diphosphate <=> Orotate + 5-Phospho-alpha-D-ribose 1-diphosphate (R01870, EC 2.4.2.10). Catalysed by orotate phosphoribosyltransferase: pyrE (A6F68_01625).
6) Orotidine 5'-phosphate => UMP. Orotidine 5'-phosphate <=> UMP + CO2 (R00965, EC 4.1.1.23). Catalysed by orotidine-5'-phosphate decarboxylase: pyrF (A6F68_01395).

Further reactions:
- 3-Oxopropanoate => 3-Hydroxypropanoate. 3-Hydroxypropanoate + NADP+ <=> 3-Oxopropanoate + NADPH + H+ (R09289, EC 1.1.1.-). Catalysed by 3-hydroxypropanoate dehydrogenase: rutE (A6F68_01850).
- UMP => Uridine. UMP + H2O <=> Uridine + Orthophosphate (R00963, EC 3.1.3.5). Catalysed by 5'-nucleotidase: yhcR (A6F68_00721); 5'/3'-nucleotidase: surE (A6F68_02475).
- dUMP => dUDP. ATP + dUMP <=> ADP + dUDP (R02098, EC 2.7.4.9). Catalysed by dTMP kinase: tmk.
- dUMP => Deoxyuridine. dUMP + H2O <=> Deoxyuridine + Orthophosphate (R02102, EC 3.1.3.5). Catalysed by 5'-nucleotidase: yhcR; 5'/3'-nucleotidase: surE.
- Deoxyuridine => dUMP. ATP + Deoxyuridine <=> ADP + dUMP (R02099, EC 2.7.1.21). Catalysed by thymidine kinase: tdk (A6F68_01038).
- dTMP => Thymidine. dTMP + H2O <=> Thymidine + Orthophosphate (R01569, EC 3.1.3.5). Catalysed by 5'-nucleotidase: yhcR; 5'/3'-nucleotidase: surE.
- Thymidine => dTMP. ATP + Thymidine <=> ADP + dTMP (R01567, EC 2.7.1.21). Catalysed by thymidine kinase: tdk.
- dTTP => dTMP. dTTP + H2O <=> dTMP + Diphosphate (R11323, EC 3.6.1.9, 3.6.1.-). Catalysed by nucleoside triphosphate diphosphatase: mazG (A6F68_02159); nucleoside triphosphate pyrophosphatase: yceF (A6F68_00485), yhdE (A6F68_02857).
- UTP => UMP. UTP + H2O <=> UMP + Diphosphate (R00662, EC 3.6.1.9, 3.6.1.-). Catalysed by nucleoside triphosphate diphosphatase: mazG; nucleoside triphosphate pyrophosphatase: yceF, yhdE.
- CTP => CMP. CTP + H2O <=> CMP + Diphosphate (R00515, EC 3.6.1.9, 3.6.1.-). Catalysed by nucleoside triphosphate diphosphatase: mazG; nucleoside triphosphate pyrophosphatase: yceF, yhdE.
- CMP => Cytidine. CMP + H2O <=> Cytidine + Orthophosphate (R00511, EC 3.1.3.5). Catalysed by 5'-nucleotidase: yhcR; 5'/3'-nucleotidase: surE.
- CMP <=> CDP. ATP + CMP <=> ADP + CDP (R00512, EC 2.7.4.25). Catalysed by CMP/dCMP kinase: cmk (A6F68_02401).
- dCMP => Deoxycytidine. dCMP + H2O <=> Deoxycytidine + Orthophosphate (R01664, EC 3.1.3.5). Catalysed by 5'-nucleotidase: yhcR; 5'/3'-nucleotidase: surE.
- dCMP <=> dCDP. ATP + dCMP <=> ADP + dCDP (R01665, EC 2.7.4.25). Catalysed by CMP/dCMP kinase: cmk.
- 2'-Deoxy-5-hydroxymethylcytidine-5'-diphosphate => 2'-Deoxy-5-hydroxymethylcytidine-5'-triphosphate. 2'-Deoxy-5-hydroxymethylcytidine-5'-diphosphate + ATP <=> 2'-Deoxy-5-hydroxymethylcytidine-5'-triphosphate + ADP (R00139, EC 2.7.4.6). Catalysed by nucleoside-diphosphate kinase: ndk.
- Deoxycytidine => Deoxyuridine. Deoxycytidine + H2O <=> Deoxyuridine + Ammonia (R02485, EC 3.5.4.5). Catalysed by cytidine deaminase: cdd (A6F68_00034).
- dCTP => dUTP. dCTP + H2O <=> dUTP + Ammonia (R02325, EC 3.5.4.13). Catalysed by dCTP deaminase: dcd (A6F68_00674).
- Cytidine => Uridine. Cytidine + H2O <=> Uridine + Ammonia (R01878, EC 3.5.4.5). Catalysed by cytidine deaminase: cdd.
- 3'-UMP => Uridine. 3'-UMP + H2O <=> Uridine + Orthophosphate (R01877, EC 3.1.3.6). Catalysed by 5'/3'-nucleotidase: surE.
- 3'-CMP => Cytidine. 3'-CMP + H2O <=> Cytidine + Orthophosphate (R02370, EC 3.1.3.6). Catalysed by 5'/3'-nucleotidase: surE.

Compounds on the reference map, across all species:
UDP; DNA; RNA; CMP; CTP; L-Glutamine; UTP; Urea; beta-Alanine; UMP; Uracil; CDP; 5-Phospho-alpha-D-ribose 1-diphosphate; Carbamoyl phosphate; Thymine; Thymidine; 3-Oxopropanoate; dCMP; Orotate; Uridine; (S)-Dihydroorotate; dTDP; dTMP; dUMP; Cytosine; Malonate; 5,6-Dihydrouracil; N-Carbamoyl-L-aspartate; dCTP; dTTP; dUTP; Cytidine; Deoxyuridine; 2-Deoxy-D-ribose 1-phosphate; dCDP; Barbiturate; Deoxycytidine; 3',5'-Cyclic CMP; 3-Hydroxypropanoate; Orotidine 5'-phosphate; Pseudouridine 5'-phosphate; (R)-3-Amino-2-methylpropanoate; dUDP; 3'-UMP; Carbamate; Pseudouridine; Methylmalonate; 2',3'-Cyclic CMP; 2',3'-Cyclic UMP; 5-Methylcytosine; 3-Ureidopropionate; 5-Hydroxymethyldeoxycytidylate; 5-Methylbarbiturate; 3'-CMP; P1,P4-Bis(5'-uridyl) tetraphosphate; 2'-Deoxy-5-hydroxymethylcytidine-5'-diphosphate; 2'-Deoxy-5-hydroxymethylcytidine-5'-triphosphate; 3-Oxo-3-ureidopropanoate; (Z)-3-Ureidoacrylate peracid; (Z)-3-Peroxyaminoacrylate; Aminoacrylate; Ureidoacrylate; 3-Oxo-3-ureidoisobutyrate; (R)-5,6-Dihydrothymine; (R)-3-Ureidoisobutyrate; 3',5'-Cyclic UMP

Modules complete in this genome:
- Pyrimidine ribonucleotide biosynthesis, UMP => UDP/UTP,CDP/CTP (M00052)
- Deoxyribonucleotide biosynthesis, ADP/GDP/CDP/UDP => dATP/dGTP/dCTP/dUTP (M00053)
- Pyrimidine deoxyribonucleotide biosynthesis, UDP => dTTP (M00938)

Related pathways:
- Pentose phosphate pathway; Arginine biosynthesis; Alanine, aspartate and glutamate metabolism; Valine, leucine and isoleucine degradation; beta-Alanine metabolism
